A KEGG organism pathway
Organism: Granulibacter bethesdensis NIH3.1 (Prokaryotes > Bacteria > Alphaproteobacteria > Granulibacter)
The steps and any description are KEGG's general ones. This genome's genes are matched to them by orthology.

Reactions:
* D-Ornithine <=> 5-Amino-2-oxopentanoic acid. D-Ornithine + 2-Oxo acid <=> 5-Amino-2-oxopentanoic acid + D-Amino acid (R02459, EC 2.6.1.21). Catalysed by D-alanine transaminase: GbCGDNIH3_1121.
* D-Arginine <=> 5-Guanidino-2-oxopentanoate. D-Arginine + 2-Oxo acid <=> 5-Guanidino-2-oxopentanoate + D-Amino acid (R02924, EC 2.6.1.21). Catalysed by D-alanine transaminase: GbCGDNIH3_1121.
* L-Alanine <=> D-Alanine (R00401, EC 5.1.1.1). Catalysed by alanine racemase: GbCGDNIH3_2218.
* D-Alanine <=> Pyruvate. D-Alanine + 2-Oxoglutarate <=> Pyruvate + D-Glutamate (R01148, EC 2.6.1.21). Catalysed by D-alanine transaminase: GbCGDNIH3_1121.
* D-Alanine => D-Alanyl-D-alanine. ATP + 2 D-Alanine <=> ADP + Orthophosphate + D-Alanyl-D-alanine (R01150, EC 6.3.2.4). Catalysed by D-alanine-D-alanine ligase: GbCGDNIH3_0426.
* D-Alanine <=> Pyruvate. D-Amino acid + Pyruvate <=> 2-Oxo acid + D-Alanine (R01344, EC 2.6.1.21). Catalysed by D-alanine transaminase: GbCGDNIH3_1121.
* D-Glutamine => D-Glutamate. D-Glutamine + H2O <=> D-Glutamate + Ammonia (R01579, EC 3.5.1.2). Catalysed by phosphoribosylformylglycinamidine synthase subunit PurQ / glutaminase: GbCGDNIH3_1669.
* D-Glutamate => UDP-N-acetylmuramoyl-L-alanyl-D-glutamate. ATP + UDP-N-acetylmuramoyl-L-alanine + D-Glutamate <=> ADP + Orthophosphate + UDP-N-acetylmuramoyl-L-alanyl-D-glutamate (R02783, EC 6.3.2.9). Catalysed by UDP-N-acetylmuramoylalanine--D-glutamate ligase: GbCGDNIH3_0431.
* L-Glutamate <=> D-Glutamate (R00260, EC 5.1.1.3). Catalysed by glutamate racemase: GbCGDNIH3_0872.
* D-Phenylalanine => Phenylpyruvate. D-Phenylalanine + H2O + Quinone <=> Phenylpyruvate + Ammonia + Hydroquinone (R01374, EC 1.4.5.1). Catalysed by D-amino-acid dehydrogenase: GbCGDNIH3_0502.
* D-Phenylalanine <=> Phenylpyruvate. D-Phenylalanine + 2-Oxoglutarate <=> Phenylpyruvate + D-Glutamate (R01582, EC 2.6.1.21). Catalysed by D-alanine transaminase: GbCGDNIH3_1121.
* LL-2,6-Diaminoheptanedioate <=> meso-2,6-Diaminoheptanedioate (R02735, EC 5.1.1.7). Catalysed by diaminopimelate epimerase: GbCGDNIH3_1500.
* meso-2,6-Diaminoheptanedioate => L-Lysine. meso-2,6-Diaminoheptanedioate <=> L-Lysine + CO2 (R00451, EC 4.1.1.20). Catalysed by diaminopimelate decarboxylase: GbCGDNIH3_0129.
* D-Lysine => 6-Amino-2-oxohexanoate. D-Lysine + 2-Oxo acid <=> 6-Amino-2-oxohexanoate + D-Amino acid (R02851, EC 2.6.1.21). Catalysed by D-alanine transaminase: GbCGDNIH3_1121.

The pathway described above: D-Amino acid metabolism - Granulibacter bethesdensis NIH3.1
KEGG pathway gbc00470
Class: Metabolism > Metabolism of other amino acids
